L-threonine biosynthesis in Leptospira hartskeerlii

Class: Amino-acid biosynthesis. Proteins placed by automatic annotation (unreviewed entries).

Sub-pathway: L-threonine from L-aspartate
Step 1 of 5: aspartate kinase (EC 2.7.2.4). Genes: CH357_09075 (A0A2M9XDU1)
  L-aspartate + ATP = 4-phospho-L-aspartate + ADP [RHEA:23776]
Step 3 of 5: homoserine dehydrogenase (EC 1.1.1.3). Genes: CH357_17775 (A0A2M9X9G2)
  L-homoserine + NADP(+) = L-aspartate 4-semialdehyde + NADPH + H(+) [RHEA:15761]
Step 4 of 5: homoserine kinase (EC 2.7.1.39). Genes: thrB (CH357_06650, A0A2M9XER0)
  L-homoserine + ATP = O-phospho-L-homoserine + ADP + H(+) [RHEA:13985]

Not placed at a step:
Other members. Genes: asd (CH357_13920, A0A2M9XAK3)
